Pathway: Biotin metabolism - Lolium perenne (perennial ryegrass)
KEGG pathway lper00780
Organism: Lolium perenne (perennial ryegrass) (Eukaryotes > Plants > Monocots > Grass family)
The steps and any description are KEGG's general ones. This genome's genes are matched to them by orthology.
Class: Metabolism > Metabolism of cofactors and vitamins

[Biotin biosynthesis, pimeloyl-ACP/CoA => biotin (module M00123, complete in this genome)]
1. Pimeloyl-[acyl-carrier protein] => 8-Amino-7-oxononanoate. Pimeloyl-[acyl-carrier protein] + L-Alanine <=> 8-Amino-7-oxononanoate + Acyl-carrier protein + CO2 (R10124, EC 2.3.1.47). Catalysed by 8-amino-7-oxononanoate synthase: 127309626.
2. New starting compound: Pimeloyl-CoA => 8-Amino-7-oxononanoate. Pimeloyl-CoA + L-Alanine <=> 8-Amino-7-oxononanoate + CoA + CO2 (R03210, EC 2.3.1.47). Catalysed by 8-amino-7-oxononanoate synthase: 127309626.
3. 8-Amino-7-oxononanoate => 7,8-Diaminononanoate. S-Adenosyl-L-methionine + 8-Amino-7-oxononanoate <=> S-Adenosyl-4-methylthio-2-oxobutanoate + 7,8-Diaminononanoate (R03231, EC 2.6.1.62). Catalysed by bifunctional dethiobiotin synthetase / spermidine---8-amino-7-oxononanoate transaminase: 127301088.
4. 7,8-Diaminononanoate => Dethiobiotin. ATP + 7,8-Diaminononanoate + CO2 <=> ADP + Orthophosphate + Dethiobiotin (R03182, EC 6.3.3.3). Catalysed by bifunctional dethiobiotin synthetase / spermidine---8-amino-7-oxononanoate transaminase: 127301088.
5. Dethiobiotin => Biotin. Dethiobiotin + Sulfur donor + 2 S-Adenosyl-L-methionine + 2 e- + 2 H+ <=> Biotin + 2 L-Methionine + 2 5'-Deoxyadenosine (R01078, EC 2.8.1.6). Catalysed by biotin synthase: 127316515.

[Pimeloyl-ACP biosynthesis, BioC-BioH pathway, malonyl-ACP => pimeloyl-ACP (module M00572, partly present)]
1. Malonyl-[acyl-carrier protein] => Malonyl-[acp] methyl ester. Reaction R09543. No gene is listed for this step.
2. Malonyl-[acp] methyl ester => 3-Ketoglutaryl-[acp] methyl ester. Malonyl-[acp] methyl ester + Malonyl-[acyl-carrier protein] <=> 3-Ketoglutaryl-[acp] methyl ester + CO2 + Acyl-carrier protein (R10115, EC 2.3.1.179). Catalysed by 3-oxoacyl-[acyl-carrier-protein] synthase II: 127307590, 127317848, 127331814, 127332425, 127332670, 127335000.
3. 3-Ketoglutaryl-[acp] methyl ester => 3-Hydroxyglutaryl-[acp] methyl ester. 3-Ketoglutaryl-[acp] methyl ester + NADPH + H+ <=> 3-Hydroxyglutaryl-[acp] methyl ester + NADP+ (R10116, EC 1.1.1.100). Catalysed by 3-oxoacyl-[acyl-carrier protein] reductase: 127292723, 127309500, 127313764, 127317930, 127323421, 127333866, 127334314, 127345804.
4. 3-Hydroxyglutaryl-[acp] methyl ester => Enoylglutaryl-[acp] methyl ester. 3-Hydroxyglutaryl-[acp] methyl ester <=> Enoylglutaryl-[acp] methyl ester + H2O (R10117, EC 4.2.1.59). Catalysed by 3-hydroxyacyl-[acyl-carrier-protein] dehydratase: 127314496, 127316873.
5. Enoylglutaryl-[acp] methyl ester => Glutaryl-[acp] methyl ester. Enoylglutaryl-[acp] methyl ester + NADPH + H+ <=> Glutaryl-[acp] methyl ester + NADP+ (R10118, EC 1.3.1.10). Catalysed by enoyl-[acyl-carrier protein] reductase I: 127300513, 127313398.
6. Glutaryl-[acp] methyl ester => 3-Ketopimeloyl-[acp] methyl ester. Glutaryl-[acp] methyl ester + Malonyl-[acyl-carrier protein] <=> 3-Ketopimeloyl-[acp] methyl ester + CO2 + Acyl-carrier protein (R10119, EC 2.3.1.179). Catalysed by 3-oxoacyl-[acyl-carrier-protein] synthase II: 127307590, 127317848, 127331814, 127332425, 127332670, 127335000.
7. 3-Ketopimeloyl-[acp] methyl ester => 3-Hydroxypimeloyl-[acp] methyl ester. 3-Ketopimeloyl-[acp] methyl ester + NADPH + H+ <=> 3-Hydroxypimeloyl-[acp] methyl ester + NADP+ (R10120, EC 1.1.1.100). Catalysed by 3-oxoacyl-[acyl-carrier protein] reductase: 127292723, 127309500, 127313764, 127317930, 127323421, 127333866, 127334314, 127345804.
8. 3-Hydroxypimeloyl-[acp] methyl ester => Enoylpimeloyl-[acp] methyl ester. 3-Hydroxypimeloyl-[acp] methyl ester <=> Enoylpimeloyl-[acp] methyl ester + H2O (R10121, EC 4.2.1.59). Catalysed by 3-hydroxyacyl-[acyl-carrier-protein] dehydratase: 127314496, 127316873.
9. Enoylpimeloyl-[acp] methyl ester => Pimeloyl-[acyl-carrier protein] methyl ester. Enoylpimeloyl-[acp] methyl ester + NADPH + H+ <=> Pimeloyl-[acyl-carrier protein] methyl ester + NADP+ (R10122, EC 1.3.1.10). Catalysed by enoyl-[acyl-carrier protein] reductase I: 127300513, 127313398.
10. Pimeloyl-[acyl-carrier protein] methyl ester => Pimeloyl-[acyl-carrier protein]. Reaction R09725. No gene is listed for this step.

[Further reactions]
  8-Amino-7-(carboxyamino)nonanoate => Dethiobiotin. 8-Amino-7-(carboxyamino)nonanoate + ATP <=> Dethiobiotin + ADP + Orthophosphate (R12934, EC 6.3.3.3). Catalysed by bifunctional dethiobiotin synthetase / spermidine---8-amino-7-oxononanoate transaminase: 127301088.
  8-Amino-7-oxononanoate => 7,8-Diaminononanoate. Spermidine + 8-Amino-7-oxononanoate <=> N-(3-Aminopropyl)-4-aminobutanal + 7,8-Diaminononanoate (R13517, EC 2.6.1.127). Catalysed by bifunctional dethiobiotin synthetase / spermidine---8-amino-7-oxononanoate transaminase: 127301088.
  Biotin => Biotinyl-5'-AMP. ATP + Biotin <=> Diphosphate + Biotinyl-5'-AMP (R01074, EC 6.3.4.10, 6.3.4.11, 6.3.4.15, 6.3.4.9). Catalysed by biotin---protein ligase: 127307896.
  Biotinyl-5'-AMP => Holo-[carboxylase]. Biotinyl-5'-AMP + Apo-[carboxylase] <=> AMP + Holo-[carboxylase] (R05145, EC 6.3.4.10, 6.3.4.11, 6.3.4.15, 6.3.4.9). Catalysed by biotin---protein ligase: 127307896.

[Modules complete in this genome]
  Biotin biosynthesis, pimeloyl-ACP/CoA => biotin (M00123)
